Amino acid metabolism > biosynthesis > pyruvate family
Ananas comosus, MapMan bin assignment (PLAZA 5.0)

Identifier: 4.1.3
Parent bin: Amino acid metabolism > biosynthesis
Child terms with annotated genes: Amino acid metabolism > biosynthesis > pyruvate family > alanine (1); Amino acid metabolism > biosynthesis > pyruvate family > pyruvate-derived amino acids (11)

Amino acid metabolism > biosynthesis > pyruvate family > alanine (1):
LOC109721334

Amino acid metabolism > biosynthesis > pyruvate family > pyruvate-derived amino acids (11):
- LOC109713954 (branched-chain-amino-acid aminotransferase 5, chloroplastic-like)
- LOC109726299 (acetolactate synthase small subunit 2, chloroplastic-like)
- Aco003655
- LOC109726530 (3-isopropylmalate dehydratase large subunit, chloroplastic-like)
- LOC109707740 (3-isopropylmalate dehydratase small subunit 3-like)
- LOC109707576 (branched-chain-amino-acid aminotransferase 3, chloroplastic-like)
- Aco014810
- LOC109720973 (branched-chain-amino-acid aminotransferase 3, chloroplastic-like)
- Aco010617
- LOC109726699 (3-isopropylmalate dehydratase large subunit, chloroplastic-like)
- LOC109718691 (ketol-acid reductoisomerase, chloroplastic-like)
